Glycolate biosynthesis in Allosphingosinicella flava

Class: Organic acid metabolism. Proteins placed by automatic annotation (unreviewed entries).

Sub-pathway: glycolate from 2-phosphoglycolate
Step 1 of 1: phosphoglycolate phosphatase (EC 3.1.3.18). Genes: gph (IC614_01005, A0A7T2GJY6)
  2-phosphoglycolate + H2O = glycolate + phosphate [RHEA:14369]
